Organism: Corynebacterium glaucum. Proteins placed by automatic annotation (unreviewed entries).

Sub-pathway: 2-oxobutanoate from L-threonine
Step 1 of 1: threonine ammonia-lyase (EC 4.3.1.19). Genes: ilvA (CGLAU_08260, A0A1Q2HXL8)
  L-threonine = 2-oxobutanoate + NH4(+) [RHEA:22108]

Sub-pathway: L-isoleucine from 2-oxobutanoate
Step 1 of 4: acetolactate synthase (EC 2.2.1.6). Genes: ilvG (CGLAU_03875, A0A1Q2HV82), ilvB (CGLAU_05635, A0A1Q2HW78), ilvH (CGLAU_05640, A0A1Q2HW81)
  2 pyruvate + H(+) = (2S)-2-acetolactate + CO2 [RHEA:25249]
Step 2 of 4: ketol-acid reductoisomerase (NADP(+)) (EC 1.1.1.86); ketol-acid reductoisomerase [NAD(P)(+)] (EC 1.1.1.383). Genes: ilvC (CGLAU_05645, A0A1Q2HWD9)
  (2R)-2,3-dihydroxy-3-methylbutanoate + NADP(+) = (2S)-2-acetolactate + NADPH + H(+) [RHEA:22068]
  (2R,3R)-2,3-dihydroxy-3-methylpentanoate + NADP(+) = (S)-2-ethyl-2-hydroxy-3-oxobutanoate + NADPH + H(+) [RHEA:13493]
Step 3 of 4: dihydroxy-acid dehydratase (EC 4.2.1.9). Genes: ilvD (CGLAU_05620, A0A1Q2HW75)
  (2R)-2,3-dihydroxy-3-methylbutanoate = 3-methyl-2-oxobutanoate + H2O [RHEA:24809]
  (2R,3R)-2,3-dihydroxy-3-methylpentanoate = (S)-3-methyl-2-oxopentanoate + H2O [RHEA:27694]
Step 4 of 4: branched-chain-amino-acid transaminase (EC 2.6.1.42). Genes: ilvE (CGLAU_08570, A0A1Q2HXW4)
  L-isoleucine + 2-oxoglutarate = (S)-3-methyl-2-oxopentanoate + L-glutamate [RHEA:24801]
  L-valine + 2-oxoglutarate = 3-methyl-2-oxobutanoate + L-glutamate [RHEA:24813]
  L-leucine + 2-oxoglutarate = 4-methyl-2-oxopentanoate + L-glutamate [RHEA:18321]

Pathway: L-isoleucine biosynthesis (amino-acid biosynthesis) in Corynebacterium glaucum.
